A KEGG organism pathway
Organism: Martelella lutilitoris (Prokaryotes > Bacteria > Alphaproteobacteria > Martelella)
The steps and any description are KEGG's general ones. This genome's genes are matched to them by orthology.

## Genes
JET14_01600: aspartate/glutamate racemase family protein [K01779; EC 5.1.1.13]

This pathway is Nonribosomal peptide structures - Martelella lutilitoris.
KEGG pathway mlut01054
Class: Metabolism > Metabolism of terpenoids and polyketides
